Gut microbiome atlas model msp_0536: Histidine metabolism
Organism: unclassified Clostridiales 5 (metagenomic species pangenome msp_0536)
10 reactions.
The model file names no subsystems; reactions are grouped by the subsystem or pathway that their identifiers have in BiGG, VMH, KEGG or MetaCyc, so a group may be only a fragment of its pathway.

reaction | equation | compartment | EC | gene rule | PMID
1-(5-Phospho-D-ribosyl)-ATP:pyrophosphate phosphoribosyl-transferase | ATP + PRPP -> PPi + Phosphoribosyl-ATP | cytosol | 2.4.2.17 | - | -
Phosphoribosyl-ATP pyrophosphohydrolase | H2O + Phosphoribosyl-ATP -> PPi + Phosphoribosyl-AMP | cytosol | 3.6.1.31 | - | -
1-(5-phospho-D-ribosyl)-AMP 1,6-hydrolase | H2O + Phosphoribosyl-AMP <-> phosphoribosylformiminoaicar-phosphate | cytosol | 3.5.4.19 | - | -
N-(5'-Phospho-D-ribosylformimino)-5-amino-1- | phosphoribosylformiminoaicar-phosphate <-> phosphoribulosylformimino-AICAR-phosphate | cytosol | 5.3.1.16 | - | -
Imidazole-glycerol-3-phosphate synthase | L-Glutamine + phosphoribulosylformimino-AICAR-phosphate -> L-Glutamate + H+ + D-erythro-imidazol-glycerol-phosphate + AICAR | cytosol | 2.4.2.-, 4.1.3.-, 4.3.2.10 | - | -
5-Formiminotetrahydrofolate:L-glutamate N-formiminotransferase | L-Glutamate + 5-Formiminotetrahydrofolate <-> Tetrahydrofolate + N-Formimino-L-glutamate | cytosol | 2.1.2.5 | - | -
5-Amino-2-oxopentanoate:2-oxoglutarate aminotransferase | 2-Oxoglutarate + L-histidinol-phosphate <-> L-Glutamate + imidazole acetol-phosphate | cytosol | 2.6.1.9 | - | -
D-erythro-1-(Imidazol-4-yl)glycerol 3-phosphate hydro-lyase | D-erythro-imidazol-glycerol-phosphate -> H2O + imidazole acetol-phosphate | cytosol | 4.2.1.19 | - | -
L-Histidinol-phosphate phosphohydrolase | H2O + L-histidinol-phosphate -> Phosphate + H+ + L-Histidinol | cytosol | 3.1.3.15 | - | -
Imidazole acetaldehyde:NAD+ oxidoreductase | H2O + NAD + Imidazole acetaldehyde -> NADH + 2 H+ + 4-Imidazoleacetate | cytosol | 1.2.1.3 | - | -